Glycerophospholipid metabolism - Rhodoferax mekongensis
KEGG pathway rmk00564
Organism: Rhodoferax mekongensis (Prokaryotes > Bacteria > Betaproteobacteria > Rhodoferax)
The steps and any description are KEGG's general ones. This genome's genes are matched to them by orthology.
Class: Metabolism > Lipid metabolism

[Phosphatidylethanolamine (PE) biosynthesis, PA => PS => PE (module M00093, complete in this genome)]
(1) Phosphatidate => CDP-diacylglycerol. CTP + Phosphatidate <=> Diphosphate + CDP-diacylglycerol (R01799, EC 2.7.7.41). Catalysed by phosphatidate cytidylyltransferase: RAN89_05615, RAN89_09855.
(2) CDP-diacylglycerol => Phosphatidylserine. CDP-diacylglycerol + L-Serine <=> CMP + Phosphatidylserine (R01800, EC 2.7.8.8). Catalysed by CDP-diacylglycerol---serine O-phosphatidyltransferase: pssA (RAN89_10290).
(3) Phosphatidylserine => Phosphatidylethanolamine. Phosphatidylserine <=> Phosphatidylethanolamine + CO2 (R02055, EC 4.1.1.65). Catalysed by phosphatidylserine decarboxylase: asd (RAN89_01075), asd (RAN89_06480).

[Further reactions]
  1,2-Diacyl-sn-glycerol => Phosphatidate. ATP + 1,2-Diacyl-sn-glycerol <=> ADP + Phosphatidate (R02240, EC 2.7.1.107). Catalysed by diacylglycerol kinase (ATP): RAN89_10250.
  Phosphatidylcholine => 1-Acyl-sn-glycero-3-phosphocholine. Phosphatidylcholine + H2O <=> 1-Acyl-sn-glycero-3-phosphocholine + Fatty acid (R01315, EC 3.1.1.4). Catalysed by phospholipase A1/A2: RAN89_00560.
  Phosphatidylcholine => 2-Acyl-sn-glycero-3-phosphocholine. Phosphatidylcholine + H2O <=> 2-Acyl-sn-glycero-3-phosphocholine + Fatty acid (R01316, EC 3.1.1.32). Catalysed by phospholipase A1/A2: RAN89_00560.
  sn-Glycero-3-phosphocholine => sn-Glycerol 3-phosphate + Choline. sn-Glycero-3-phosphocholine + H2O <=> Choline + sn-Glycerol 3-phosphate (R01030, EC 3.1.4.46). Catalysed by glycerophosphoryl diester phosphodiesterase: ugpQ (RAN89_07635), RAN89_15500.
  sn-Glycerol 3-phosphate <=> Glycerone phosphate. sn-Glycerol 3-phosphate + NAD+ <=> Glycerone phosphate + NADH + H+ (R00842, EC 1.1.1.94). Catalysed by glycerol-3-phosphate dehydrogenase (NAD(P)+): RAN89_07780.
  1-Acyl-sn-glycerol 3-phosphate => Phosphatidate. Phosphatidate + CoA <=> 1-Acyl-sn-glycerol 3-phosphate + Acyl-CoA (R02241, EC 2.3.1.51). Catalysed by 1-acyl-sn-glycerol-3-phosphate acyltransferase: RAN89_05945, RAN89_09755, RAN89_18545.
  sn-Glycerol 3-phosphate <=> Glycerone phosphate. sn-Glycerol 3-phosphate + NADP+ <=> Glycerone phosphate + NADPH + H+ (R00844, EC 1.1.1.94). Catalysed by glycerol-3-phosphate dehydrogenase (NAD(P)+): RAN89_07780.
  sn-Glycerol 3-phosphate <=> Glycerone phosphate. sn-Glycerol 3-phosphate + FAD <=> Glycerone phosphate + FADH2 (R00848, EC 1.1.5.3). Catalysed by glycerol-3-phosphate dehydrogenase: RAN89_04605.
  sn-Glycerol 3-phosphate => 1-Acyl-sn-glycerol 3-phosphate. Acyl phosphate + sn-Glycerol 3-phosphate <=> 1-Acyl-sn-glycerol 3-phosphate + Orthophosphate (R12241, EC 2.3.1.275). Catalysed by acyl phosphate:glycerol-3-phosphate acyltransferase: plsY (RAN89_16760).
  Phosphatidylserine => 2-Acyl-sn-glycero-3-phosphoserine. Phosphatidylserine + H2O <=> 2-Acyl-sn-glycero-3-phosphoserine + Fatty acid (R04034, EC 3.1.1.32). Catalysed by phospholipase A1/A2: RAN89_00560.
  Ethanolamine <=> Acetaldehyde. Ethanolamine <=> Acetaldehyde + Ammonia (R00749, EC 4.3.1.7). Catalysed by ethanolamine ammonia-lyase large subunit: RAN89_05435; ethanolamine ammonia-lyase small subunit: eutC (RAN89_05440).
  Phosphatidylethanolamine => 1-Acyl-sn-glycero-3-phosphoethanolamine. Phosphatidylethanolamine + H2O <=> 1-Acyl-sn-glycero-3-phosphoethanolamine + Fatty acid (R02053, EC 3.1.1.4). Catalysed by phospholipase A1/A2: RAN89_00560.
  sn-Glycero-3-phosphoethanolamine => Ethanolamine + sn-Glycerol 3-phosphate. sn-Glycero-3-phosphoethanolamine + H2O <=> Ethanolamine + sn-Glycerol 3-phosphate (R01470, EC 3.1.4.46). Catalysed by glycerophosphoryl diester phosphodiesterase: ugpQ, RAN89_15500.
  Phosphatidylethanolamine => 2-Acyl-sn-glycero-3-phosphoethanolamine. Phosphatidylethanolamine + H2O <=> 2-Acyl-sn-glycero-3-phosphoethanolamine + Fatty acid (R02054, EC 3.1.1.32). Catalysed by phospholipase A1/A2: RAN89_00560.
  CDP-diacylglycerol => Phosphatidylglycerophosphate. CDP-diacylglycerol + sn-Glycerol 3-phosphate <=> CMP + Phosphatidylglycerophosphate (R01801, EC 2.7.8.5). Catalysed by CDP-diacylglycerol---glycerol-3-phosphate 3-phosphatidyltransferase: pgsA (RAN89_14050).
  Phosphatidylglycerophosphate => Phosphatidylglycerol. Phosphatidylglycerophosphate + H2O <=> Phosphatidylglycerol + Orthophosphate (R02029, EC 3.1.3.27). Catalysed by phosphatidylglycerophosphatase A: RAN89_00835.
  Phosphatidylglycerol => Cardiolipin. 2 Phosphatidylglycerol <=> Cardiolipin + Glycerol (R07390, EC 2.7.8.-). Catalysed by cardiolipin synthase A/B: clsB (RAN89_07715).

[Modules complete in this genome]
  Phosphatidylethanolamine (PE) biosynthesis, PA => PS => PE (M00093)
